# amiloride pharmacodynamics pathway

Organism: Heterocephalus glaber
Source: Rat Genome Database Pathway Ontology annotations
Evidence codes: ISO sequence orthology

The pathway of amiloride-target interaction and of the biochemical or physiological responses to drug. The drug blocks the epithelial sodium channels and is used in the treatment of hypertension and congestive heart failure. Genetic variations can cause differences in the response of the organism to the drug.

Genes annotated directly: ISO from SMPDB (32):
- Aqp1 (aquaporin 1 (Colton blood group))
- Aqp2 (aquaporin 2)
- Aqp3 (aquaporin 3 (Gill blood group))
- Atp1a1 (ATPase Na+/K+ transporting subunit alpha 1)
- Atp1a3 (ATPase Na+/K+ transporting subunit alpha 3)
- Atp1b1 (ATPase Na+/K+ transporting subunit beta 1)
- Atp1b2 (ATPase Na+/K+ transporting subunit beta 2)
- Atp1b3 (ATPase Na+/K+ transporting subunit beta 3)
- Atp1b4 (ATPase Na+/K+ transporting family member beta 4)
- Fxyd2 (FXYD domain containing ion transport regulator 2)
- LOC101713590 (chloride channel protein ClC-Ka)
- LOC101713642 (b(0,+)-type amino acid transporter 1)
- LOC101721060 (sodium/potassium-transporting ATPase subunit alpha-4)
- Scnn1a (sodium channel epithelial 1 subunit alpha)
- Scnn1b (sodium channel epithelial 1 subunit beta)
- Scnn1d (sodium channel epithelial 1 subunit delta)
- Scnn1g (sodium channel epithelial 1 subunit gamma)
- Slc12a1 (solute carrier family 12 member 1)
- Slc12a3 (solute carrier family 12 member 3)
- Slc12a6 (solute carrier family 12 member 6)
- Slc14a2 (solute carrier family 14 member 2)
- Slc1a1 (solute carrier family 1 member 1)
- Slc22a2 (solute carrier family 22 member 2)
- Slc22a6 (solute carrier family 22 member 6)
- Slc38a4 (solute carrier family 38 member 4)
- Slc3a1 (solute carrier family 3 member 1)
- Slc3a2 (solute carrier family 3 member 2)
- Slc6a20 (solute carrier family 6 member 20)
- Slc7a5 (solute carrier family 7 member 5)
- Slc7a6 (solute carrier family 7 member 6)
- Slc7a7 (solute carrier family 7 member 7)
- Slc7a8 (solute carrier family 7 member 8)

Identifier: PW:0001640
Parent terms: is a amiloride drug pathway
